Thiamine metabolism - Knoellia sp. S7-12
KEGG pathway kno00730
Organism: Knoellia sp. S7-12 (Prokaryotes > Bacteria > Actinomycetota > Knoellia)
Derived from the reference map by orthology, which does not show that the pathway is active here.
Only part of this genome's gene assignments is listed here.
Class: Metabolism > Metabolism of cofactors and vitamins

[Reactions]
Thiamin monophosphate => Thiamin diphosphate. ATP + Thiamin monophosphate <=> ADP + Thiamin diphosphate (R00617, EC 2.7.4.16). Catalysed by thiamine-monophosphate kinase: thiL (V6K52_13675).
Thiamin monophosphate => Thiamine. Thiamin monophosphate + H2O <=> Thiamine + Orthophosphate (R02135, EC 3.1.3.100). Catalysed by ribosome biogenesis GTPase / thiamine phosphate phosphatase: rsgA (V6K52_06245).
Thiamin diphosphate => Thiamin monophosphate. Thiamin diphosphate + H2O <=> Thiamin monophosphate + Orthophosphate (R00615, EC 3.6.1.-). Catalysed by ribosome biogenesis GTPase / thiamine phosphate phosphatase: rsgA.
Thiamin diphosphate => Thiamin triphosphate. Thiamin diphosphate + ADP <=> Thiamin triphosphate + AMP (R11319, EC 2.7.4.3). Catalysed by adenylate kinase: V6K52_05425.
D-Glyceraldehyde 3-phosphate + Pyruvate => 1-Deoxy-D-xylulose 5-phosphate. Pyruvate + D-Glyceraldehyde 3-phosphate <=> 1-Deoxy-D-xylulose 5-phosphate + CO2 (R05636, EC 2.2.1.7). Catalysed by 1-deoxy-D-xylulose-5-phosphate synthase: dxs (V6K52_11480).
